Organism: Chenopodium quinoa
Source: MapMan bin assignment (PLAZA 5.0)

Genes assigned to this bin (4):
AUR62015930, AUR62040679, AUR62042876, LOC110700072

MapMan bin: RNA biosynthesis > transcriptional regulation > transcriptional co-regulator (Pirin)
Identifier: 15.5.54
Parent bin: RNA biosynthesis > transcriptional regulation
